XMP biosynthesis via de novo pathway in Plasmodium ovale

Class: Purine metabolism. Proteins placed by automatic annotation (unreviewed entries).

Sub-pathway: XMP from IMP
Step 1 of 1: IMP dehydrogenase (EC 1.1.1.205). Genes: IMPDH (POCGH01_07028200, A0A1D3U7T5)
  IMP + NAD(+) + H2O = XMP + NADH + H(+) [RHEA:11708]
